Vesicle trafficking > post-Golgi trafficking > vesicle tethering > RAB-GTPase activities > D-class RAB GTPase
Gossypium hirsutum, MapMan bin assignment (PLAZA 5.0)

Identifier: 22.3.4.1.4
Parent bin: Vesicle trafficking > post-Golgi trafficking > vesicle tethering > RAB-GTPase activities

Genes assigned to this bin (17):
- Gohir.A11G028700
- Gohir.A12G045200
- Gohir.A03G215900
- Gohir.A03G060300
- Gohir.A08G166000
- Gohir.D08G184900
- Gohir.D02G237500
- Gohir.A08G058100
- Gohir.D03G105700
- Gohir.D12G198733
- Gohir.D12G044100
- Gohir.D11G027100
- Gohir.D03G166900
- Gohir.A03G005600
- Gohir.D11G080000
- Gohir.A08G139100
- Gohir.D08G067400
